# Glyoxylate and dicarboxylate metabolism - Loigolactobacillus backii
KEGG pathway lbt00630
Organism: Loigolactobacillus backii (Prokaryotes > Bacteria > Bacilli > Loigolactobacillus)
Projected from a reference pathway through KEGG orthologs, so not all of it need apply to this organism.
Class: Metabolism > Carbohydrate metabolism

Reactions:
- 2-Phosphoglycolate => Glycolate. 2-Phosphoglycolate + H2O <=> Glycolate + Orthophosphate (R01334, EC 3.1.3.18). Catalysed by phosphoglycolate phosphatase: AYR52_08640.
- Glycolate + Oxygen <=> Glyoxylate + Hydrogen peroxide (R00475, EC 1.1.3.15). Catalysed by glycolate dehydrogenase FAD-linked subunit: AYR52_09190.
- Glycine => L-Serine. 5,10-Methylenetetrahydrofolate + Glycine + H2O <=> Tetrahydrofolate + L-Serine (R00945, EC 2.1.2.1). Catalysed by glycine hydroxymethyltransferase: glyA (AYR52_06155).
- Glycine => Ammonia. Glycine + Tetrahydrofolate + NAD+ <=> 5,10-Methylenetetrahydrofolate + Ammonia + CO2 + NADH + H+ (R01221, EC 1.4.1.27). Catalysed by dihydrolipoyl dehydrogenase: AYR52_10640.
- Acetyl-CoA + Oxaloacetate <=> Citrate. Citrate + CoA <=> Acetyl-CoA + H2O + Oxaloacetate (R00351, EC 2.3.3.1, 2.3.3.5). Catalysed by citrate synthase: AYR52_04085.
- Citrate <=> cis-Aconitate. Citrate <=> cis-Aconitate + H2O (R01325, EC 4.2.1.3). Catalysed by aconitate hydratase: AYR52_04080.
- cis-Aconitate <=> Isocitrate. Isocitrate <=> cis-Aconitate + H2O (R01900, EC 4.2.1.3). Catalysed by aconitate hydratase: AYR52_04080.
- Formate <=> CO2. Formate + NAD+ <=> H+ + CO2 + NADH (R00519, EC 1.17.1.9). Catalysed by formate dehydrogenase: AYR52_09215.
- Glycolate => Glyoxylate. Glycolate + Acceptor <=> Glyoxylate + Reduced acceptor (R00476, EC 1.1.99.14). Catalysed by glycolate dehydrogenase FAD-linked subunit: AYR52_09190.
- L-Glutamate => L-Glutamine. ATP + L-Glutamate + Ammonia <=> ADP + Orthophosphate + L-Glutamine (R00253, EC 6.3.1.2). Catalysed by glutamine synthetase: AYR52_03215.
- D-Glycerate => 2-Phospho-D-glycerate. D-Glycerate + ATP <=> 2-Phospho-D-glycerate + ADP (R08572, EC 2.7.1.165). Catalysed by glycerate 2-kinase: AYR52_11135.
